FAD biosynthesis in Silvimonas terrae

Class: Cofactor biosynthesis. Proteins placed by automatic annotation (unreviewed entries).

Sub-pathway: FAD from FMN
Step 1 of 1: FAD synthase (EC 2.7.7.2); riboflavin kinase (EC 2.7.1.26). Genes: HNQ50_001270 (A0A840RDD5)
  FMN + ATP + H(+) = FAD + diphosphate [RHEA:17237]
  riboflavin + ATP = FMN + ADP + H(+) [RHEA:14357]
